(R)-pantothenate biosynthesis in Bifidobacterium stellenboschense

Class: Cofactor biosynthesis. Proteins placed by automatic annotation (unreviewed entries).

Sub-pathway: (R)-pantoate from 3-methyl-2-oxobutanoate
Step 2 of 2: 2-dehydropantoate 2-reductase (EC 1.1.1.169). Genes: BSTEL_1118 (A0A087DX17)
  (R)-pantoate + NADP(+) = 2-dehydropantoate + NADPH + H(+) [RHEA:16233]
